One subsystem of 2093857.46 (emmamglass/ProbioticsAndWomensHealth), a genome-scale metabolic model of Dysosmobacter welbionis: 5 reactions and 11 genes.
The model file names no subsystems; reactions are grouped by the subsystem or pathway that their identifiers have in BiGG, VMH, KEGG or MetaCyc, so a group may be only a fragment of its pathway.
Gene identifiers with a prefix, such as mac:MA_2894, appear to be sequence matches in KEGG and can belong to other species.

1. Phosphoadenylyl-Sulfate Reductase (Thioredoxin), EC 1.8.4.8
   3-phosphoadenylylsulfate + trdrd ⇌ Adenosine 3-5-bisphosphate + H+ + Sulfite + trdox  (cytosol)
   Genes: mac:MA_2894 or mfs:MFS40622_0438 or rix:RO1_17090 or ppac:PAP_04545 or mpd:MCP_0638

2. alkanesulfonate, reduced-FMN:oxygen oxidoreductase, EC 1.14.14.5
   Alkanesulfonate + O2 + FMNH2 ⇌ RCHO + H2O + FMN + Sulfite  (cytosol)
   Genes: pam:PANA_1376 or psea:WY02_13580 or ava:Ava_2443

3. dimethyl sulfide:menaquinone oxidoreductase, EC 1.8.5.3
   Methyl sulfide + H2O + mql7 ⇌ DMSO + Menaquinol  (cytosol)
   Genes: pfr:PFREUD_20600

4. 3'-Phospho-5'-Adenylyl Sulfate 3'-Phosphohydrolase, EC 3.1.3.7
   H2O + 3-phosphoadenylylsulfate → Phosphate + APS  (cytosol)
   Genes: esi:Exig_2218 or obj:EIO64_09385

5. L-Homocysteine Hydrogen-Sulfide-Lyase (Deaminating; 2-Oxobutanoate-Forming), EC 4.4.1.2
   H2O + Homocysteine → NH3 + H+ + 2-Oxobutyrate + H2S  (cytosol)

Subsystem: Sulfur metabolism